Naphthalene degradation - Nitrosospira multiformis
KEGG pathway nmu00626
Organism: Nitrosospira multiformis (Prokaryotes > Bacteria > Betaproteobacteria > Nitrosospira)
Genes are placed on KEGG's reference pathway by orthology. The organism may not use every step.
Class: Metabolism > Xenobiotics biodegradation and metabolism

## Reactions
  1-Hydroxymethylnaphthalene => 1-Naphthaldehyde. 1-Hydroxymethylnaphthalene + NAD+ <=> 1-Naphthaldehyde + NADH + H+ (R06917, EC 1.1.1.1). Catalysed by S-(hydroxymethyl)glutathione dehydrogenase / alcohol dehydrogenase: Nmul_A2272; alcohol dehydrogenase, propanol-preferring: Nmul_A1937.
  (2-Naphthyl)methanol => 2-Naphthaldehyde. (2-Naphthyl)methanol + NAD+ <=> 2-Naphthaldehyde + NADH + H+ (R06927, EC 1.1.1.1). Catalysed by S-(hydroxymethyl)glutathione dehydrogenase / alcohol dehydrogenase: Nmul_A2272; alcohol dehydrogenase, propanol-preferring: Nmul_A1937.
